A KEGG organism pathway
Organism: Plesiomonas shigelloides (Prokaryotes > Bacteria > Enterobacteria > Plesiomonas)
Genes are placed on KEGG's reference pathway by orthology. The organism may not use every step.
Only part of this genome's gene assignments is listed here.

Reaction sequence 1:
(1) Oxaloacetate => Phosphoenolpyruvate. ATP + Oxaloacetate <=> ADP + Phosphoenolpyruvate + CO2 (R00341, EC 4.1.1.49). Catalysed by phosphoenolpyruvate carboxykinase (ATP): pckA (SAMEA2665130_0197).
(2) Phosphoenolpyruvate <=> 2-Phospho-D-glycerate. 2-Phospho-D-glycerate <=> Phosphoenolpyruvate + H2O (R00658, EC 4.2.1.11). Catalysed by enolase 1/2/3: eno (SAMEA2665130_2349).
(3) 2-Phospho-D-glycerate <=> 3-Phospho-D-glycerate (R01518, EC 5.4.2.11, 5.4.2.12). Catalysed by 2,3-bisphosphoglycerate-independent phosphoglycerate mutase: gpmI (SAMEA2665130_2877); 2,3-bisphosphoglycerate-dependent phosphoglycerate mutase: SAMEA2665130_0530.
(4) 3-Phospho-D-glycerate <=> 3-Phospho-D-glyceroyl phosphate. ATP + 3-Phospho-D-glycerate <=> ADP + 3-Phospho-D-glyceroyl phosphate (R01512, EC 2.7.2.3). Catalysed by phosphoglycerate kinase: pgk (SAMEA2665130_2393).
(5) 3-Phospho-D-glyceroyl phosphate <=> D-Glyceraldehyde 3-phosphate. D-Glyceraldehyde 3-phosphate + Orthophosphate + NAD+ <=> 3-Phospho-D-glyceroyl phosphate + NADH + H+ (R01061, EC 1.2.1.12). Catalysed by glyceraldehyde 3-phosphate dehydrogenase (phosphorylating): gapA (SAMEA2665130_2114).
(6) D-Glyceraldehyde 3-phosphate <=> Glycerone phosphate (R01015, EC 5.3.1.1). Catalysed by triosephosphate isomerase (TIM): tpiA (SAMEA2665130_2865).
(7) Glycerone phosphate + D-Glyceraldehyde 3-phosphate <=> D-Fructose 1,6-bisphosphate. D-Fructose 1,6-bisphosphate <=> Glycerone phosphate + D-Glyceraldehyde 3-phosphate (R01068, EC 4.1.2.13). Catalysed by fructose-bisphosphate aldolase, class II: fbaA (SAMEA2665130_2392).
(8) D-Fructose 1,6-bisphosphate => D-Fructose 6-phosphate. D-Fructose 1,6-bisphosphate + H2O <=> D-Fructose 6-phosphate + Orthophosphate (R00762, EC 3.1.3.11). Catalysed by fructose-1,6-bisphosphatase II: glpX (SAMEA2665130_2859); fructose-1,6-bisphosphatase I: fbp (SAMEA2665130_2694).

Reaction sequence 2:
(1) Pyruvate + Thiamin diphosphate => 2-(alpha-Hydroxyethyl)thiamine diphosphate. Pyruvate + Thiamin diphosphate <=> 2-(alpha-Hydroxyethyl)thiamine diphosphate + CO2 (R00014, EC 1.2.4.1). Catalysed by pyruvate dehydrogenase E1 component: aceE (SAMEA2665130_0413).
(2) 2-(alpha-Hydroxyethyl)thiamine diphosphate + Enzyme N6-(lipoyl)lysine <=> [Dihydrolipoyllysine-residue acetyltransferase] S-acetyldihydrolipoyllysine + Thiamin diphosphate (R03270, EC 1.2.4.1). Catalysed by pyruvate dehydrogenase E1 component: aceE.
(3) [Dihydrolipoyllysine-residue acetyltransferase] S-acetyldihydrolipoyllysine <=> Acetyl-CoA + Enzyme N6-(dihydrolipoyl)lysine. Acetyl-CoA + Enzyme N6-(dihydrolipoyl)lysine <=> CoA + [Dihydrolipoyllysine-residue acetyltransferase] S-acetyldihydrolipoyllysine (R02569, EC 2.3.1.12). Catalysed by pyruvate dehydrogenase E2 component (dihydrolipoyllysine-residue acetyltransferase): aceF (SAMEA2665130_0414).
- Alternative to steps 1-3: Pyruvate => Acetyl-CoA. Pyruvate + CoA + NAD+ <=> Acetyl-CoA + CO2 + NADH + H+ (R00209, EC 1.2.1.104). Catalysed by pyruvate dehydrogenase E1 component: aceE; dihydrolipoyl dehydrogenase: lpdA (SAMEA2665130_0415), lpd (SAMEA2665130_2833); pyruvate dehydrogenase E2 component (dihydrolipoyllysine-residue acetyltransferase): aceF.
(4) Enzyme N6-(dihydrolipoyl)lysine <=> Enzyme N6-(lipoyl)lysine. Enzyme N6-(dihydrolipoyl)lysine + NAD+ <=> Enzyme N6-(lipoyl)lysine + NADH + H+ (R07618, EC 1.8.1.4). Catalysed by dihydrolipoyl dehydrogenase: lpdA, lpd.

Reaction sequence 3 (genes listed for only part of it):
(1) alpha-D-Glucose => alpha-D-Glucose 6-phosphate. Reaction R01786 or R02189 or R09085.
(2) alpha-D-Glucose 6-phosphate <=> D-Fructose 6-phosphate (R13199, EC 5.3.1.9). Catalysed by glucose-6-phosphate isomerase: pgi (SAMEA2665130_2720).
(3) D-Fructose 6-phosphate => D-Fructose 1,6-bisphosphate. ATP + D-Fructose 6-phosphate <=> ADP + D-Fructose 1,6-bisphosphate (R00756, EC 2.7.1.11). Catalysed by 6-phosphofructokinase 1: pfkA (SAMEA2665130_2866); 6-phosphofructokinase 2: pfkB (SAMEA2665130_1449).
(4) D-Fructose 1,6-bisphosphate <=> Glycerone phosphate + D-Glyceraldehyde 3-phosphate. Reaction R01068 (fbaA), as in step 7 of reaction sequence 1.
(5) Glycerone phosphate <=> D-Glyceraldehyde 3-phosphate. Reaction R01015 (tpiA), as in step 6 of reaction sequence 1.
(6) D-Glyceraldehyde 3-phosphate <=> 3-Phospho-D-glyceroyl phosphate. Reaction R01061 (gapA), as in step 5 of reaction sequence 1.
(7) 3-Phospho-D-glyceroyl phosphate <=> 3-Phospho-D-glycerate. Reaction R01512 (pgk), as in step 4 of reaction sequence 1.
(8) 3-Phospho-D-glycerate <=> 2-Phospho-D-glycerate. Reaction R01518 (gpmI, SAMEA2665130_0530), as in step 3 of reaction sequence 1.
(9) 2-Phospho-D-glycerate <=> Phosphoenolpyruvate. Reaction R00658 (eno), as in step 2 of reaction sequence 1.
(10) Phosphoenolpyruvate => Pyruvate. ATP + Pyruvate <=> ADP + Phosphoenolpyruvate (R00200, EC 2.7.1.40). Catalysed by pyruvate kinase: pykF (SAMEA2665130_1880), pykA (SAMEA2665130_2176).

Further reactions:
- alpha-D-Glucose 6-phosphate <=> beta-D-Glucose 6-phosphate (R02739, EC 5.1.3.15, 5.3.1.9). Catalysed by glucose-6-phosphate 1-epimerase: yeaD (SAMEA2665130_2115); glucose-6-phosphate isomerase: pgi.
- alpha-D-Glucose 6-phosphate <=> beta-D-Fructose 6-phosphate (R02740, EC 5.3.1.9). Catalysed by glucose-6-phosphate isomerase: pgi.
- Pyruvate <=> Phosphoenolpyruvate. ATP + Pyruvate + H2O <=> AMP + Phosphoenolpyruvate + Orthophosphate (R00199, EC 2.7.9.2). Catalysed by pyruvate, water dikinase: ppsA (SAMEA2665130_1684).
- Acetate => Acetyl-CoA. ATP + Acetate + CoA <=> AMP + Diphosphate + Acetyl-CoA (R00235, EC 6.2.1.1). Catalysed by acetyl-CoA synthetase: acs (SAMEA2665130_2818).
- Ethanol <=> Acetaldehyde. Ethanol + NAD+ <=> Acetaldehyde + NADH + H+ (R00754, EC 1.1.1.1). Catalysed by acetaldehyde dehydrogenase / alcohol dehydrogenase: adhE (SAMEA2665130_1056).
- D-Glucose 1-phosphate => alpha-D-Glucose. D-Glucose 1-phosphate + H2O <=> alpha-D-Glucose + Orthophosphate (R00947, EC 3.1.3.10). Catalysed by glucose-1-phosphatase: yihX (SAMEA2665130_2931).
- D-Glucose 1-phosphate <=> alpha-D-Glucose 6-phosphate (R00959, EC 5.4.2.2). Catalysed by phosphoglucomutase: pgm (SAMEA2665130_2204).
- D-Glucose => alpha-D-Glucose 6-phosphate. Protein N(pi)-phospho-L-histidine + D-Glucose <=> Protein histidine + alpha-D-Glucose 6-phosphate (R02738, EC 2.7.1.199). Catalysed by sugar PTS system EIIA component: crr (SAMEA2665130_0707); glucose PTS system EIICB or EIICBA component: ptsG_2 (SAMEA2665130_1838).
- Salicin => Salicin 6-phosphate. Protein N(pi)-phospho-L-histidine + Salicin <=> Protein histidine + Salicin 6-phosphate (R04394, EC 2.7.1.-). Catalysed by sugar PTS system EIIA component: crr.
- Salicin 6-phosphate => beta-D-Glucose 6-phosphate. Salicin 6-phosphate + H2O <=> Salicyl alcohol + beta-D-Glucose 6-phosphate (R05134, EC 3.2.1.86). Catalysed by 6-phospho-beta-glucosidase: bglC (SAMEA2665130_2915).
- Arbutin => Arbutin 6-phosphate. Protein N(pi)-phospho-L-histidine + Arbutin <=> Protein histidine + Arbutin 6-phosphate (R05132, EC 2.7.1.-). Catalysed by sugar PTS system EIIA component: crr.
- Arbutin 6-phosphate => beta-D-Glucose 6-phosphate. Arbutin 6-phosphate + H2O <=> Hydroquinone + beta-D-Glucose 6-phosphate (R05133, EC 3.2.1.86). Catalysed by 6-phospho-beta-glucosidase: bglC.

The pathway described above: Glycolysis / Gluconeogenesis - Plesiomonas shigelloides
KEGG pathway pshi00010
Class: Metabolism > Carbohydrate metabolism

Modules complete in this genome:
- Glycolysis, core module involving three-carbon compounds (M00002)
- Gluconeogenesis, oxaloacetate => fructose-6P (M00003)
- Pyruvate oxidation, pyruvate => acetyl-CoA (M00307)
